Organism: Homo sapiens

Components:
CSN1S1 (Alpha-S1-casein, UniProt P47710)
PDE10A (cAMP and cAMP-inhibited cGMP 3',5'-cyclic phosphodiesterase 10A, UniProt Q9Y233)

hu.MAP: huMAP3_04188.1
Evidence: machine learning method evidence used in automatic assertion (ECO:0008004)

Complex: Predicted complex CSN1S1-PDE10A
Complex Portal accession: CPX-17270